Organism: Carica papaya
Source: MapMan bin assignment (PLAZA 5.0)

Genes assigned to this bin (155):
Cpa.g.c26343.3, Cpa.g.c30480.1, Cpa.g.c30480.2, Cpa.g.c30480.4, Cpa.g.c30627.2, Cpa.g.c30628.1, Cpa.g.c32539, Cpa.g.c38072, Cpa.g.sc1.432, Cpa.g.sc10.156, Cpa.g.sc10.183, Cpa.g.sc10.185, Cpa.g.sc10.186, Cpa.g.sc10.187, Cpa.g.sc10.191, Cpa.g.sc103.2, Cpa.g.sc104.106, Cpa.g.sc107.13, Cpa.g.sc107.14, Cpa.g.sc107.15, Cpa.g.sc107.63, Cpa.g.sc11.134, Cpa.g.sc115.28, Cpa.g.sc119.69, Cpa.g.sc12.181,
Cpa.g.sc12.182, Cpa.g.sc1243.1, Cpa.g.sc13.216, Cpa.g.sc13.240, Cpa.g.sc13.278, Cpa.g.sc130.65, Cpa.g.sc131.75, Cpa.g.sc131.77, Cpa.g.sc133.16, Cpa.g.sc136.73, Cpa.g.sc144.15, Cpa.g.sc144.16, Cpa.g.sc144.17, Cpa.g.sc144.18, Cpa.g.sc144.22, Cpa.g.sc144.24, Cpa.g.sc144.9, Cpa.g.sc146.35, Cpa.g.sc1479.1, Cpa.g.sc1525.3, Cpa.g.sc162.19, Cpa.g.sc162.20, Cpa.g.sc162.22, Cpa.g.sc162.23, Cpa.g.sc169.11,
Cpa.g.sc169.12, Cpa.g.sc17.107, Cpa.g.sc17.196, Cpa.g.sc17.197, Cpa.g.sc17.199, Cpa.g.sc171.21, Cpa.g.sc18.147, Cpa.g.sc18.148, Cpa.g.sc18.162, Cpa.g.sc189.32, Cpa.g.sc1944.2, Cpa.g.sc1950.2, Cpa.g.sc1950.3, Cpa.g.sc196.14, Cpa.g.sc198.23, Cpa.g.sc198.6, Cpa.g.sc2.209, Cpa.g.sc2.438, Cpa.g.sc21.127, Cpa.g.sc21.128, Cpa.g.sc21.131, Cpa.g.sc21.132, Cpa.g.sc21.137, Cpa.g.sc21.184, Cpa.g.sc21.211,
Cpa.g.sc21.213, Cpa.g.sc2140.1, Cpa.g.sc2226.1, Cpa.g.sc23.167, Cpa.g.sc234.6, Cpa.g.sc236.4, Cpa.g.sc25.127, Cpa.g.sc277.8, Cpa.g.sc29.101, Cpa.g.sc29.49, Cpa.g.sc3.284, Cpa.g.sc3.285, Cpa.g.sc3.287, Cpa.g.sc3.288, Cpa.g.sc32.129, Cpa.g.sc33.52, Cpa.g.sc33.53, Cpa.g.sc33.54, Cpa.g.sc33.55, Cpa.g.sc33.57, Cpa.g.sc33.58, Cpa.g.sc33.68, Cpa.g.sc33.70, Cpa.g.sc42.19, Cpa.g.sc428.7,
Cpa.g.sc43.149, Cpa.g.sc44.80, Cpa.g.sc44.81, Cpa.g.sc44.82, Cpa.g.sc44.84, Cpa.g.sc5.96, Cpa.g.sc5.98, Cpa.g.sc55.109, Cpa.g.sc6.156, Cpa.g.sc6.157, Cpa.g.sc6.167, Cpa.g.sc6.188, Cpa.g.sc6.79, Cpa.g.sc6.81, Cpa.g.sc6.82, Cpa.g.sc6.84, Cpa.g.sc6.85, Cpa.g.sc6.86, Cpa.g.sc6.88, Cpa.g.sc62.66, Cpa.g.sc62.67, Cpa.g.sc62.68, Cpa.g.sc64.20, Cpa.g.sc64.65, Cpa.g.sc688.3,
Cpa.g.sc72.1, Cpa.g.sc74.74, Cpa.g.sc75.66, Cpa.g.sc77.73, Cpa.g.sc77.75, Cpa.g.sc77.76, Cpa.g.sc77.77, Cpa.g.sc77.78, Cpa.g.sc77.79, Cpa.g.sc77.80, Cpa.g.sc77.81, Cpa.g.sc77.82, Cpa.g.sc85.100, Cpa.g.sc85.101, Cpa.g.sc85.104, Cpa.g.sc85.106, Cpa.g.sc85.108, Cpa.g.sc85.109, Cpa.g.sc85.99, Cpa.g.sc86.35, Cpa.g.sc89.67, Cpa.g.sc91.63, Cpa.g.sc919.1, Cpa.g.sc94.79, Cpa.g.sc96.30,
Cpa.g.sc96.32, Cpa.g.sc96.71, Cpa.g.sc97.20, Cpa.g.sc97.24, Cpa.g.sc97.64

MapMan bin: Enzyme classification > EC_1 oxidoreductases > EC_1.14 oxidoreductase acting on paired donor with incorporation or reduction of molecular oxygen
Identifier: 50.1.13
Parent bin: Enzyme classification > EC_1 oxidoreductases
